Homologous recombination - Cheilinus undulatus (humphead wrasse)
KEGG pathway cud03440
Organism: Cheilinus undulatus (humphead wrasse) (Eukaryotes > Animals > Fishes > other Teleostei)
Projected from a reference pathway through KEGG orthologs, so not all of it need apply to this organism.
Class: Genetic Information Processing > Replication and repair

Interactions and regulation (reference wiring, genes placed by orthology):
  Key: -> activation, -| inhibition, => induced expression, =| repressed expression, --- binding, -+- dissociation, ..> indirect effect, -/- lost interaction, ... state change.
  atm phosphorylates 121528827 [BRCA1]
  121528827 [BRCA1] --- brip1; bard1; rbbp8; palb2; abraxas1
  121528827 [BRCA1] is linked to brca2 and sem1 (relation type not given)
  rbbp8 --- mre11a
  brip1 --- topbp1
  brca2 --- sem1
  palb2 --- brca2
  rad50 --- mre11a; rbbp8
  rad50 is linked to nbn (relation type not given)
  babam1 --- babam2; brcc3; abraxas1
  babam1 is linked to uimc1 (relation type not given)
  sycp3 -| brca2

Genes:
  121511585: polyribonucleotide nucleotidyltransferase 1, mitochondrial [K00962; EC 2.7.7.8]
  cdk1 (121511067): cyclin-dependent kinase 1 [K02087; EC 2.7.11.22, 2.7.11.23]
  cdk2 (121507382): cyclin-dependent kinase 2 [K02206; EC 2.7.11.22]
  mcm5 (121529103): DNA replication licensing factor MCM5 [K02209; EC 5.6.2.3]
  mcm7 (121515921): DNA replication licensing factor MCM7 [K02210; EC 5.6.2.3]
  mcm4 (121520788): DNA replication licensing factor MCM4 [K02212; EC 5.6.2.3]
  chek1 (121518410): serine/threonine-protein kinase Chk1 [K02216; EC 2.7.11.1]
  pold1 (121529056): DNA polymerase delta catalytic subunit [K02327; EC 2.7.7.7]
  pold2 (121509432): DNA polymerase delta subunit 2 [K02328]
  mcm2 (121528486): DNA replication licensing factor MCM2 [K02540; EC 5.6.2.3]
  mcm3 (121521724): DNA replication licensing factor MCM3 [K02541; EC 5.6.2.3]
  mcm6 (121519622): DNA replication licensing factor MCM6 [K02542; EC 5.6.2.3]
  rad1 (121525508): cell cycle checkpoint protein RAD1 [K02830; EC 3.1.11.2]
  ssbp1 (121505223): single-strand DNA-binding protein [K03111]
  top3b (121510475): DNA topoisomerase 3-beta-1 [K03165; EC 5.6.2.1]
  top3a (121529491): DNA topoisomerase 3-alpha [K03165; EC 5.6.2.1]
  pold3 (121520350): DNA polymerase delta subunit 3 [K03504]
  pold4 (121508557): DNA polymerase delta subunit 4 [K03505]
  tp53 (121504579): cellular tumor antigen p53 [K04451]
  rad51 (121521921): DNA repair protein RAD51 [K04482]
  atm (121521093): serine-protein kinase ATM isoform X1 [K04728; EC 2.7.11.1]
  atr (121526293): serine/threonine-protein kinase ATR [K06640; EC 2.7.11.1]
  chek2 (121509236): serine/threonine-protein kinase Chk2 isoform X1 [K06641; EC 2.7.11.1]
  rad17 (121510015): cell cycle checkpoint protein [K06662]
  121518482: replication protein A 70 kDa DNA-binding subunit-like [K07466]
  rpa1 (121523765): replication protein A 70 kDa DNA-binding subunit [K07466]
  mlh1 (121510622): DNA mismatch repair protein MLH1 [K08734]
  msh6 (121511442): DNA mismatch repair protein MSH6 [K08737]
  brca2 (121520353): breast cancer type 2 susceptibility protein isoform X1 [K08775]
  mus81 (121504642): crossover junction endonuclease MUS81 [K08991; EC 3.1.22.-]
  slx4 (121508267): structure-specific endonuclease subunit SLX4 (BTB/POZ domain-containing protein 12) [K10484]
  ube2nb (121505472): ubiquitin-conjugating enzyme E2Nb [K10580; EC 2.3.2.23]
  ube2na (121515490): ubiquitin-conjugating enzyme E2Na [K10580; EC 2.3.2.23]
  herc2 (121512563): E3 ubiquitin-protein ligase HERC2 isoform X1 [K10595; EC 2.3.2.26]
  121528827: breast cancer type 1 susceptibility protein homolog isoform X1 [K10605; EC 2.3.2.27]
  rad18 (121528059): E3 ubiquitin-protein ligase RAD18 [K10627; EC 2.3.2.27]
  rnf8 (121520967): E3 ubiquitin-protein ligase rnf8 isoform X1 [K10667; EC 2.3.2.27]
  bard1 (121523058): BRCA1-associated RING domain protein 1 isoform X1 [K10683]
  ube2v1 (121507255): ubiquitin-conjugating enzyme E2 variant [K10704]
  ube2v2 (121520760): ubiquitin-conjugating enzyme E2 variant [K10704]
  topbp1 (121527361): topoisomerase (DNA) II binding protein 1 [K10728]
  recql4 (121524140): ATP-dependent DNA helicase Q4 isoform X1 [K10730; EC 5.6.2.4]
  rpa2 (121514011): replication factor A2 [K10739]
  121524163: replication factor A2 [K10739]
  rpa3 (121524347): replication factor A3 [K10740]
  dna2 (121509498): DNA replication ATP-dependent helicase/nuclease DNA2 [K10742; EC 5.6.2.3, 3.1.-.-]
  exo1 (121510711): exonuclease 1 [K10746; EC 3.1.-.-]
  lig1 (121520580): DNA ligase 1 [K10747; EC 6.5.1.1, 6.5.1.6, 6.5.1.7]
  mre11a (121516194): double-strand break repair protein MRE11 [K10865]
  rad50 (121518946): DNA repair protein RAD50 [K10866; EC 3.6.-.-]
  nbn (121513657): nibrin [K10867]
  rad51c (121517671): RAD51-like protein 2 [K10870]
  rad51d (121518666): RAD51-like protein 3 [K10871]
  rad52 (121515269): DNA repair and recombination protein RAD52 [K10873]
  rad54l (121511858): DNA repair and recombination protein RAD54 and RAD54-like protein [K10875; EC 5.6.2.-]
  rad54b (121514084): DNA repair and recombination protein RAD54B [K10877; EC 5.6.2.-]
  xrcc2 (121527330): DNA-repair protein XRCC2 [K10879]
  xrcc3 (121521221): DNA-repair protein XRCC3 [K10880]
  sem1 (121523331): 26 proteasome complex subunit DSS1 [K10881]
  fancm (121526135): fanconi anemia group M protein [K10896]
  palb2 (121507957): partner and localizer of BRCA2 [K10897]
  blm (121515640): Bloom syndrome protein homolog isoform X1 [K10901; EC 5.6.2.4]
  recql5 (121503819): ATP-dependent DNA helicase Q5 [K10902; EC 5.6.2.4]
  hus1 (121527333): HUS1 checkpoint protein [K10903]
  121529479: ATR interacting protein [K10905]
  rmi1 (121509290): RecQ-mediated genome instability protein 1 [K10990]
  rad9a (121516634): cell cycle checkpoint control protein RAD9A [K10994; EC 3.1.11.2]
  rtel1 (121518144): regulator of telomere elongation helicase 1 [K11136; EC 5.6.2.3]
  121504168: histone H2A.Z [K11251]
  121505508: histone H2A.J-like [K11251]
  121505509: histone H2A.J [K11251]
  121505510: histone H2A type 1-J-like [K11251]
  121508138: histone H2A [K11251]
  121508292: histone H2A-like [K11251]
  121508294: histone H2A [K11251]
  121508295: histone H2A [K11251]
  121508296: histone H2A-like [K11251]
  121508436: histone H2A-like [K11251]
  121508437: histone H2A-like [K11251]
  121508438: histone H2A-like [K11251]
  121508926: histone H2A-like [K11251]
  121508930: histone H2A [K11251]
  121508931: histone H2A [K11251]
  121509683: histone H2A.V isoform X1 [K11251]
  121510592: core histone macro-H2A.2 [K11251]
  121514855: histone H2A-beta, sperm-like [K11251]
  121514856: histone H2A-like isoform X1 [K11251]
  121514857: histone H2A [K11251]
  121514858: histone H2A [K11251]
  121514860: histone H2A-beta, sperm-like [K11251]
  121514872: histone H2A-like [K11251]
  121515104: histone H2A-like [K11251]
  121515284: histone H2A-like [K11251]
  121515288: histone H2A [K11251]
  121518489: histone H2A-beta, sperm-like [K11251]
  121518490: histone H2A-beta, sperm-like [K11251]
  121518696: histone H2A-beta, sperm-like [K11251]
  121518751: histone H2A [K11251]
  121519122: core histone macro-H2A.1 isoform X1 [K11251]
  121519308: histone H2AX [K11251]
  121519796: histone H2A-like [K11251]
  121519835: histone H2A-like [K11251]
  121519889: histone H2A-like [K11251]
  121523855: late histone H2A.2.2 [K11251]
  pds5a (121508396): sister chromatid cohesion protein PDS5 homolog A [K11267]
  pds5b (121518909): sister chromatid cohesion protein PDS5 homolog B [K11267]
  121505507: histone H1-like [K11275]
  121508137: histone H1-like [K11275]
  121508286: histone H1-like [K11275]
  121508288: histone H1-like [K11275]
  121508289: histone H1-like [K11275]
  121508432: histone H1-like [K11275]
  121508714: histone H1-like [K11275]
  121508912: histone H1-like [K11275]
  121508913: histone H1-like [K11275]
  121515286: histone H1-like [K11275]
  121515287: histone H1-like [K11275]
  121518357: histone H1-like [K11275]
  121518486: histone H1-like [K11275]
  121518542: histone H1-like [K11275]
  121518543: histone H1-like [K11275]
  121528141: histone H1.0-B [K11275]
  brcc3 (121525326): lys-63-specific deubiquitinase BRCC36 [K11864; EC 3.4.19.-]
  babam2 (121526782): BRISC and BRCA1-A complex member 2 [K12173]
  slx1b (121504639): structure-specific endonuclease subunit SLX1 [K15078; EC 3.6.1.-]
  pif1 (121519732): ATP-dependent DNA helicase PIF1 [K15255; EC 5.6.2.3]
  gen1 (121520944): holliday junction resolvase GEN1/YEN1 [K15338; EC 3.1.-.-]
  brip1 (121515173): Fanconi anemia group J protein isoform X1 [K15362; EC 5.6.2.3]
  rmi2 (121503571): RecQ-mediated genome instability protein 2 [K15365]
  pias4a (121512264): E3 SUMO-protein ligase PIAS4-A [K16065; EC 2.3.2.27]
  sycp3 (121515540): synaptonemal complex protein 3 isoform X1 [K19528]
  rbbp8 (121527328): DNA endonuclease RBBP8 [K20773; EC 3.1.-.-]
  abraxas1 (121524988): BRCA1-A complex subunit Abraxas [K20774]
  uimc1 (121519276): BRCA1-A complex subunit RAP80 [K20775]
  babam1 (121512494): BRISC and BRCA1-A complex member 1 [K20776]
  rnf168 (121521220): E3 ubiquitin-protein ligase rnf168 [K20779; EC 2.3.2.31]
  mdc1 (121513409): mediator of DNA damage checkpoint protein 1 [K20780]
  nsmce2 (121513867): E3 SUMO-protein ligase NSE2 [K22756; EC 2.3.2.-]
  fignl1 (121510813): fidgetin-like protein 1 isoform X1 [K22766; EC 5.6.2.-]
  smc5 (121518007): structural maintenance of chromosomes protein 5 [K22803]
  smc6 (121521520): structural maintenance of chromosomes protein 6 [K22804]
  smc6 (121526546): structural maintenance of chromosomes protein 6 [K22804]
  spidr (121520058): DNA repair-scaffolding protein [K22806]
  nsmce1 (121508582): non-structural maintenance of chromosomes element 1 homolog [K22817; EC 2.3.2.27]
  ndnl2 (121517407): non-structural maintenance of chromosomes element 3 [K22823]
  nsmce4a (121510739): non-structural maintenance of chromosomes element 4 [K22825]
  zswim7 (121518841): zinc finger SWIM domain-containing protein 7 [K25770]
